One subsystem of AGORA2 Dialister micraerophilus DSM 19965, a genome-scale metabolic model of Dialister micraerophilus DSM 19965, version 2.01: 12 reactions and 7 genes.

1. 1-deoxy-D-xylulose 5-phosphate synthase, EC 4.1.3.37
   Glyceraldehyde 3-phosphate + H+ + Pyruvate → CO2 + 1-deoxy-D-xylulose 5-phosphate  (cytosol)
   Genes: HMPREF9083_RS03285

2. 1-deoxy-D-xylulose reductoisomerase, reversible, EC 1.1.1.267
   1-deoxy-D-xylulose 5-phosphate + H+ + NADPH ⇌ 2-C-methyl-D-erythritol 4-phosphate + NADP+  (cytosol)
   Genes: HMPREF9083_RS00225

3. 2-C-methyl-D-erythritol 4-phosphate cytidylyltransferase, EC 2.7.7.60
   2-C-methyl-D-erythritol 4-phosphate + CTP + H+ → 4-(cytidine 5-diphospho)-2-C-methyl-D-erythritol + Diphosphate  (cytosol)

4. 4-(cytidine 5-diphospho)-2-C-methyl-D-erythritol kinase, EC 2.7.1.148
   4-(cytidine 5-diphospho)-2-C-methyl-D-erythritol + ATP → 2-phospho-4-(cytidine 5-diphospho)-2-C-methyl-D-erythritol + ADP + H+  (cytosol)
   Genes: HMPREF9083_RS03370

5. 2-C-methyl-D-erythritol 2,4-cyclodiphosphate synthase, EC 4.6.1.12
   2-phospho-4-(cytidine 5-diphospho)-2-C-methyl-D-erythritol → 2-C-methyl-D-erythritol 2,4-cyclodiphosphate + CMP  (cytosol)
   Genes: HMPREF9083_RS06365 or HMPREF9083_RS06360

6. 2C-methyl-D-erythritol 2,4 cyclodiphosphate dehydratase, EC 1.17.7.1
   2-C-methyl-D-erythritol 2,4-cyclodiphosphate + NADH → 1-hydroxy-2-methyl-2-(E)-butenyl 4-diphosphate + H2O + NAD+  (cytosol)
   Genes: HMPREF9083_RS00230

7. 1-hydroxy-2-methyl-2-(E)-butenyl 4-diphosphate reductase (dmpp), EC 1.17.1.2
   1-hydroxy-2-methyl-2-(E)-butenyl 4-diphosphate + H+ + NADH → Dimethylallyl diphosphate + H2O + NAD+  (cytosol)
   Genes: HMPREF9083_RS01830

8. 4-hydroxy-3-methylbut-2-enyl diphosphate reductase (NADP), reversible, EC 1.17.1.2
   1-hydroxy-2-methyl-2-(E)-butenyl 4-diphosphate + H+ + NADPH ⇌ Dimethylallyl diphosphate + H2O + NADP+  (cytosol)
   Genes: HMPREF9083_RS01830

9. 1-hydroxy-2-methyl-2-(E)-butenyl 4-diphosphate reductase (ipdp), EC 1.17.1.2
   1-hydroxy-2-methyl-2-(E)-butenyl 4-diphosphate + H+ + NADH → H2O + Isopentenyl diphosphate + NAD+  (cytosol)
   Genes: HMPREF9083_RS01830

10. all-trans-Heptaprenyltransferase, EC 2.5.1.90
   all-trans-Heptaprenyl diphosphate + Isopentenyl diphosphate → all-trans-Octaprenyl diphosphate + Diphosphate  (cytosol)

11. prenyl transferase, EC 2.5.1.30
   Farnesyl diphosphate + 4 Isopentenyl diphosphate → all-trans-Heptaprenyl diphosphate + 4 Diphosphate  (cytosol)

12. isopentenyl-diphosphateNAD(P)+ oxidoreductase, EC 1.17.1.2
   1-hydroxy-2-methyl-2-(E)-butenyl 4-diphosphate + H+ + NADPH → H2O + Isopentenyl diphosphate + NADP+  (cytosol)
   Genes: HMPREF9083_RS01830

Subsystem: Terpenoid backbone biosynthesis